One subsystem of Limnobacter_thiooxidans (zimmermann-kogadeeva-group/Practical_Metabolic_modelling), a genome-scale metabolic model of Limnobacter thiooxidans: 37 reactions and 60 genes.
The model file names no subsystems; reactions are grouped by the subsystem or pathway that their identifiers have in BiGG, VMH, KEGG or MetaCyc, so a group may be only a fragment of its pathway.

1. ATP synthase (four protons for one ATP) (periplasm), EC 3.6.3.14
   ADP [cytosol] + 4 H+ [periplasm] + Phosphate [cytosol] ⇌ ATP [cytosol] + H2O [cytosol] + 3 H+ [cytosol]
   Genes: (contig_1_2956 and contig_1_2957 and contig_1_2958 and contig_1_2959 and contig_1_2961 and contig_1_2963) or (contig_1_2956 and contig_1_2957 and contig_1_2958 and contig_1_2959 and contig_1_2960 and contig_1_2961 and contig_1_2963) or (contig_1_2957 and contig_1_2958 and contig_1_2959 and contig_1_2960 and contig_1_2961 and contig_1_2962 and contig_1_2963)

2. Cytochrome oxidase bd (ubiquinol-8: 2 protons)
   2 H+ [cytosol] + 0.5 O2 [cytosol] + Ubiquinol-8 [cytosol] → H2O [cytosol] + 2 H+ [extracellular space] + Ubiquinone-8 [cytosol]
   Genes: contig_1_1285 or (contig_1_1285 and contig_1_2226 and contig_1_2227)

3. Cytochrome oxidase bd (ubiquinol-8: 2 protons) (periplasm)
   2 H+ [cytosol] + 0.5 O2 [cytosol] + Ubiquinol-8 [cytosol] → H2O [cytosol] + 2 H+ [periplasm] + Ubiquinone-8 [cytosol]
   Genes: contig_1_2226 and contig_1_2227

4. Cytochrome oxidase bo3 (ubiquinol-8: 4 protons) (periplasm)
   4 H+ [cytosol] + 0.5 O2 [cytosol] + Ubiquinol-8 [cytosol] → H2O [cytosol] + 4 H+ [periplasm] + Ubiquinone-8 [cytosol]
   Genes: (contig_1_1285 and contig_1_1286) or (contig_1_1284 and contig_1_1285 and contig_1_1286) or (contig_1_1285 and contig_1_1286 and contig_1_1287)

5. Formate dehydrogenase (quinone-8) (periplasm)
   Formate [periplasm] + 2 H+ [cytosol] + Ubiquinone-8 [cytosol] → CO2 [periplasm] + H+ [periplasm] + Ubiquinol-8 [cytosol]
   Genes: contig_1_1400

6. Formate dehydrogenase (quinone-8) (periplasm), EC 1.2.2.1
   Formate [periplasm] + 2 H+ [cytosol] + Ubiquinone-8 [cytosol] → CO2 [cytosol] + H+ [periplasm] + Ubiquinol-8 [cytosol]
   Genes: contig_1_1400

7. Glucose dehydrogenase (ubiquinone-8 as acceptor) (periplasm)
   D-Glucose [periplasm] + H2O [periplasm] + Ubiquinone-8 [cytosol] → D-Gluconate [periplasm] + H+ [periplasm] + Ubiquinol-8 [cytosol]
   Genes: contig_1_425

8. Hydrogenase (ubiquinone-8: 2 protons) (periplasm)
   Hydrogen [cytosol] + 2 H+ [cytosol] + Ubiquinone-8 [cytosol] → 2 H+ [periplasm] + Ubiquinol-8 [cytosol]
   Genes: contig_1_1079

9. D-lactate dehydrogenase
   D-Lactate + Ubiquinone-8 → Pyruvate + Ubiquinol-8  (cytosol)
   Genes: contig_1_2293 and contig_1_2294 and contig_1_2295

10. L-Lactate dehydrogenase (ubiquinone), EC 1.1.2.3
   L-Lactate + Ubiquinone-8 → Pyruvate + Ubiquinol-8  (cytosol)
   Genes: contig_1_1549 and contig_1_1550 and contig_1_1790

11. NADH dehydrogenase (ubiquinone-8 )
   H+ + NADH + Ubiquinone-8 → NAD+ + Ubiquinol-8  (cytosol)
   Genes: contig_1_1136 or contig_1_1818 or contig_1_1921 or contig_1_551 or contig_1_866

12. NADPH Quinone Reductase (Ubiquinone-8)
   H+ + NADPH + Ubiquinone-8 → NADP+ + Ubiquinol-8  (cytosol)
   Genes: contig_1_2261 or contig_1_551

13. NAD transhydrogenase, EC 1.6.1.1, 1.6.1.2, 1.6.1.3
   NAD+ + NADPH → NADH + NADP+  (cytosol)
   Genes: contig_1_468 and contig_1_470

14. Nitrate reductase (Ubiquinol-8) (periplasm)
   2 H+ [cytosol] + Nitrate [cytosol] + Ubiquinol-8 [cytosol] → H2O [cytosol] + 2 H+ [periplasm] + Nitrite [cytosol] + Ubiquinone-8 [cytosol]
   Genes: (contig_1_1658 and contig_1_1660 and contig_1_1662) or (contig_1_1658 and contig_1_1660 and contig_1_1661 and contig_1_1662)

15. Nitrite Reductase (NADH), EC 1.7.1.15, 1.7.1.4
   5 H+ + 3 NADH + Nitrite → 2 H2O + 3 NAD+ + Ammonium  (cytosol)
   Genes: contig_1_2287 or contig_1_2288 or contig_1_786

16. Polyphosphate kinase
   ATP + Phosphate → ADP + Diphosphate  (cytosol)
   Genes: contig_1_640 or contig_1_977

17. Polyphosphate kinase
   ATP + Diphosphate → ADP + Inorganic triphosphate  (cytosol)
   Genes: contig_1_640 or contig_1_977

18. Quinol monooxygenase (Ubiquinol-8)
   2 O2 + Ubiquinol-8 → 2 H+ + 2 Superoxide anion + Ubiquinone-8  (cytosol)

19. Succinate dehyrdogenase
   FADH2 + Ubiquinone-8 → FAD + Ubiquinol-8  (cytosol)
   Genes: (contig_1_1715 and contig_1_1716) or (contig_1_1147 and contig_1_677 and contig_1_678)

20. Succinate dehydrogenase (irreversible)
   Ubiquinone-8 + Succinate → Fumarate + Ubiquinol-8  (cytosol)
   Genes: contig_1_1715 or contig_1_2779 or (contig_1_1715 and contig_1_1717) or (contig_1_1715 and contig_1_2779) or (contig_1_1715 and contig_1_1718 and contig_1_2779)

21. NAD(P) transhydrogenase (periplasm), EC 1.6.1.1
   2 H+ [periplasm] + NADH [cytosol] + NADP+ [cytosol] → 2 H+ [cytosol] + NAD+ [cytosol] + NADPH [cytosol]
   Genes: contig_1_468 and contig_1_470

22. Thioredoxin reductase (NADPH), EC 1.6.4.5, 1.8.1.9
   H+ + NADPH + Oxidized thioredoxin → NADP+ + Reduced thioredoxin  (cytosol)
   Genes: contig_1_1079 or contig_1_1519 or contig_1_2321 or (contig_1_1519 and contig_1_615)

23. Thiosulfate Dehydrogenase ubiquinone 8  periplasm
   2 H+ [periplasm] + Ubiquinol-8 [cytosol] + Thiosulfate [periplasm] → Hydrogen sulfide [periplasm] + 2 H+ [cytosol] + Ubiquinone-8 [cytosol] + Sulfite [periplasm]
   Genes: contig_1_1398

24. Ubiquinol   cytochrome c reductase
   2 Ferricytochrome c C42H52FeN8O6S2 [cytosol] + 2 H+ [cytosol] + Ubiquinol-8 [cytosol] → 2 Ferrocytochrome c C42H53FeN8O6S2 [cytosol] + 2 H+ [periplasm] + Ubiquinone-8 [cytosol]
   Genes: contig_1_2476 and contig_1_2477 and contig_1_2478

25. Cytochrome c oxidase aa3  2 protons1 electron    periplasm
   2 Ferrocytochrome c C42H53FeN8O6S2 [cytosol] + 2 H+ [cytosol] + 0.5 O2 [cytosol] → 2 Ferricytochrome c C42H52FeN8O6S2 [cytosol] + H2O [cytosol] + 2 H+ [periplasm]
   Genes: contig_1_2667 and contig_1_2669 and contig_1_2670 and contig_1_2671

26. Dimethyl sulfoxide reductase (Menaquinol 8) (periplasm)
   Dimethyl sulfoxide [periplasm] + Menaquinol 8 [cytosol] → Dimethyl sulfide [periplasm] + H2O [periplasm] + Menaquinone 8 [cytosol]
   Genes: contig_1_1398

27. Formate Dehydrogenase (menaquinone-8) (periplasm)
   Formate [periplasm] + 2 H+ [cytosol] + Menaquinone 8 [cytosol] → CO2 [periplasm] + H+ [periplasm] + Menaquinol 8 [cytosol]
   Genes: contig_1_1400

28. Nitrate reductase (Menaquinol-8)
   2 H+ [cytosol] + Menaquinol 8 [cytosol] + Nitrate [cytosol] → H2O [cytosol] + 2 H+ [extracellular space] + Menaquinone 8 [cytosol] + Nitrite [cytosol]
   Genes: contig_1_2286

29. Formate Dehydrogenase (menaquinone-8) (periplasm), EC 1.2.2.1
   Formate [periplasm] + 2 H+ [cytosol] + Menaquinone 8 [cytosol] → CO2 [cytosol] + H+ [periplasm] + Menaquinol 8 [cytosol]
   Genes: contig_1_1400

30. Nitrate reductase (Menaquinol-8) (periplasm)
   2 H+ [cytosol] + Menaquinol 8 [cytosol] + Nitrate [cytosol] → H2O [cytosol] + 2 H+ [periplasm] + Menaquinone 8 [cytosol] + Nitrite [cytosol]
   Genes: (contig_1_1658 and contig_1_1660 and contig_1_1662) or (contig_1_1658 and contig_1_1660 and contig_1_1661 and contig_1_1662)

31. L-Lactate dehydrogenase (menaquinone), EC 1.1.2.3
   L-Lactate + Menaquinone 8 → Menaquinol 8 + Pyruvate  (cytosol)
   Genes: contig_1_1549 and contig_1_1550 and contig_1_1790

32. Thiosulfate Dehydrogenase menaquinone 8  periplasm
   2 H+ [periplasm] + Menaquinol 8 [cytosol] + Thiosulfate [periplasm] → Hydrogen sulfide [periplasm] + 2 H+ [cytosol] + Menaquinone 8 [cytosol] + Sulfite [periplasm]
   Genes: contig_1_1398

33. NADH dehydrogenase (menaquinone-8 & 0 protons)
   H+ + Menaquinone 8 + NADH → Menaquinol 8 + NAD+  (cytosol)
   Genes: contig_1_1136 or contig_1_1818 or contig_1_1921

34. NADPH Quinone Reductase (Menaquinone-8)
   H+ + Menaquinone 8 + NADPH → Menaquinol 8 + NADP+  (cytosol)
   Genes: contig_1_1818

35. Dimethyl sulfoxide reductase (Demethylmenaquinol 8) (periplasm)
   2-Demethylmenaquinol 8 [cytosol] + Dimethyl sulfoxide [periplasm] → 2-Demethylmenaquinone 8 [cytosol] + Dimethyl sulfide [periplasm] + H2O [periplasm]
   Genes: contig_1_1398

36. NADH dehydrogenase (demethylmenaquinone-8 & 0 protons)
   2-Demethylmenaquinone 8 + H+ + NADH → 2-Demethylmenaquinol 8 + NAD+  (cytosol)
   Genes: contig_1_1136 or contig_1_1818 or contig_1_1921

37. Thiosulfate Dehydrogenase Demethylmenaquinol 8  periplasm
   2-Demethylmenaquinol 8 [cytosol] + 2 H+ [periplasm] + Thiosulfate [periplasm] → 2-Demethylmenaquinone 8 [cytosol] + Hydrogen sulfide [periplasm] + 2 H+ [cytosol] + Sulfite [periplasm]
   Genes: contig_1_1398

Genes: contig_1_2956, contig_1_2957, contig_1_2958, contig_1_2959, contig_1_2961, contig_1_2963, contig_1_2960, contig_1_2962, contig_1_2476, contig_1_2477, contig_1_2478, contig_1_1285, contig_1_2226, contig_1_2227, contig_1_1286, contig_1_1284, contig_1_1287, contig_1_2667, contig_1_2669, contig_1_2670, contig_1_2671, contig_1_1398, contig_1_1400, contig_1_425, contig_1_1079, contig_1_2293, contig_1_2294, contig_1_2295, contig_1_1549, contig_1_1550, contig_1_1790, contig_1_1136, contig_1_1818, contig_1_1921, contig_1_551, contig_1_866, contig_1_2261, contig_1_468, contig_1_470, contig_1_1658, contig_1_1660, contig_1_1662, contig_1_1661, contig_1_2286, contig_1_2287, contig_1_2288, contig_1_786, contig_1_640, contig_1_977, contig_1_1715, contig_1_1716, contig_1_1147, contig_1_677, contig_1_678, contig_1_2779, contig_1_1717, contig_1_1718, contig_1_1519, contig_1_2321, contig_1_615

Subsystem: Oxidative Phosphorylation